One subsystem of KBase model GCF_000147815.2, a genome-scale metabolic model of Streptomyces violaceusniger Tu 4113: 84 reactions and 22 genes.
The model file names no subsystems; reactions are grouped by the subsystem or pathway that their identifiers have in BiGG, VMH, KEGG or MetaCyc, so a group may be only a fragment of its pathway.

1. Lysophospholipase L1 (2-acylglycerophosphoethanolamine, n-C16:1) (periplasm), EC 3.1.1.5
   H2O + 1-Acyl-sn-glycero-3-phosphoethanolamine hexadec-9-enoyl ⇌ H+ + Glycerophosphoethanolamine + hexadecenoate  (cytosol)
   Genes: STRVI_RS28630 and STRVI_RS30835

2. Lysophospholipase L2 (2-acylglycerophosphoethanolamine, n-C12:0), EC 3.1.1.5
   H2O + 2-Acyl-sn-glycero-3-phosphoethanolamine dodecanoyl ⇌ H+ + Glycerophosphoethanolamine + ddca  (cytosol)
   Genes: STRVI_RS28630 and STRVI_RS30835

3. Lysophospholipase L1 (2-acylglycerophosphoethanolamine, n-C18:1) (periplasm), EC 3.1.1.5
   H2O + L-2-Lysophosphatidylethanolamine ⇌ H+ + Glycerophosphoethanolamine + octadecenoate  (cytosol)
   Genes: STRVI_RS28630 and STRVI_RS30835

4. Lysophospholipase L2 (2-acylglycerophosphoethanolamine, n-C16:0), EC 3.1.1.5
   H2O + 2-Acyl-sn-glycero-3-phosphoethanolamine (n-C16:0) ⇌ H+ + Palmitate + Glycerophosphoethanolamine  (cytosol)
   Genes: STRVI_RS28630 and STRVI_RS30835

5. Lysophospholipase L1 (2-acylglycerophosphotidate, n-C16:0) (periplasm), EC 3.1.1.5
   H2O + 1-hexadecanoyl-sn-glycerol 3-phosphate ⇌ 2 H+ + Glycerol-3-phosphate + Palmitate  (cytosol)
   Genes: STRVI_RS28630 and STRVI_RS30835

6. Lysophospholipase L2 (2-acylglycerophosphotidate, n-C12:0), EC 3.1.1.5
   H2O + 2-dodecanoyl-sn-glycerol 3-phosphate ⇌ 2 H+ + Glycerol-3-phosphate + ddca  (cytosol)
   Genes: STRVI_RS28630 and STRVI_RS30835

7. Lysophospholipase L1 (2-acylglycerophosphotidate, n-C12:0) (periplasm), EC 3.1.1.5
   H2O + 1-dodecanoyl-sn-glycerol 3-phosphate ⇌ H+ + Glycerol-3-phosphate + ddca  (cytosol)
   Genes: STRVI_RS28630 and STRVI_RS30835

8. Lysophospholipase L2 (2-acylglycerophosphotidate, n-C18:1), EC 3.1.1.5
   H2O + 2-octadec-11-enoyl-sn-glycerol 3-phosphate ⇌ 2 H+ + Glycerol-3-phosphate + octadecenoate  (cytosol)
   Genes: STRVI_RS28630 and STRVI_RS30835

9. Lysophospholipase L1 (2-acylglycerophosphotidate, n-C18:1) (periplasm), EC 3.1.1.5
   H2O + 1-octadec-11-enoyl-sn-glycerol 3-phosphate ⇌ 2 H+ + Glycerol-3-phosphate + octadecenoate  (cytosol)
   Genes: STRVI_RS28630 and STRVI_RS30835

10. sn-Glycerol-3-phosphate:NADP+ 2-oxidoreductase, EC 1.1.1.94
   NADP + Glycerol-3-phosphate ⇌ NADPH + H+ + Glycerone-phosphate  (cytosol)
   Genes: STRVI_RS08150

11. sn-Glycerol-3-phosphate:NAD+ 2-oxidoreductase, EC 1.1.1.8, 1.1.1.94
   NAD + Glycerol-3-phosphate ⇌ NADH + H+ + Glycerone-phosphate  (cytosol)
   Genes: STRVI_RS08150

12. sn-Glycerol-3-phosphate:(acceptor) 2-oxidoreductase, EC 1.1.5.3, 1.1.99.5
   FAD + H+ + Glycerol-3-phosphate ⇌ Glycerone-phosphate + FADH2  (cytosol)
   Genes: STRVI_RS31040

13. Phosphatidylglycerol synthase (n-C16:0), EC 2.7.8.5
   Glycerol-3-phosphate + CDP-1,2-dihexadecanoylglycerol ⇌ CMP + Phosphatidylglycerophosphate dihexadecanoyl  (cytosol)
   Genes: STRVI_RS13570 and STRVI_RS26405 and STRVI_RS12715 and STRVI_RS09015

14. Phosphatidylglycerol synthase (n-C18:1), EC 2.7.8.5
   Glycerol-3-phosphate + CDP-1,2-dioctadec-11-enoylglycerol ⇌ CMP + Phosphatidylglycerophosphate dioctadec-11-enoyl  (cytosol)
   Genes: STRVI_RS13570 and STRVI_RS26405 and STRVI_RS12715 and STRVI_RS09015

15. Lysophospholipase L2 (2-acylglycerophosphotidate, n-C18:0), EC 3.1.1.5
   H2O + 2-octadecanoyl-sn-glycerol 3-phosphate ⇌ 2 H+ + Glycerol-3-phosphate + ocdca  (cytosol)
   Genes: STRVI_RS28630 and STRVI_RS30835

16. Lysophospholipase L1 (2-acylglycerophosphotidate, n-C18:0) (periplasm), EC 3.1.1.5
   H2O + 1-octadecanoyl-sn-glycerol 3-phosphate ⇌ H+ + Glycerol-3-phosphate + ocdca  (cytosol)
   Genes: STRVI_RS28630 and STRVI_RS30835

17. Lysophospholipase L2 (2-acylglycerophosphotidate, n-C16:1), EC 3.1.1.5
   H2O + 2-hexadec-9-enoyl-sn-glycerol 3-phosphate ⇌ 2 H+ + Glycerol-3-phosphate + hexadecenoate  (cytosol)
   Genes: STRVI_RS28630 and STRVI_RS30835

18. Phosphatidylglycerol synthase (n-C18:0), EC 2.7.8.5
   Glycerol-3-phosphate + CDP-1,2-dioctadecanoylglycerol ⇌ CMP + Phosphatidylglycerophosphate dioctadecanoyl  (cytosol)
   Genes: STRVI_RS13570 and STRVI_RS26405 and STRVI_RS12715 and STRVI_RS09015

19. phosphatidylglycerol phosphate phosphatase (n-C18:0), EC 3.1.3.27
   H2O + Phosphatidylglycerophosphate dioctadecanoyl → Phosphate + H+ + Phosphatidylglycerol dioctadecanoyl  (cytosol)

20. Lysophospholipase L2 (2-acylglycerophosphotidate, n-C16:0), EC 3.1.1.5
   H2O + 2-hexadecanoyl-sn-glycerol 3-phosphate ⇌ 2 H+ + Glycerol-3-phosphate + Palmitate  (cytosol)
   Genes: STRVI_RS28630 and STRVI_RS30835

21. Phosphatidylglycerol synthase (n-C14:1), EC 2.7.8.5
   Glycerol-3-phosphate + CDP-1,2-ditetradec-7-enoylglycerol ⇌ CMP + Phosphatidylglycerophosphate ditetradec-7-enoyl  (cytosol)
   Genes: STRVI_RS13570 and STRVI_RS26405 and STRVI_RS12715 and STRVI_RS09015

22. Lysophospholipase L2 (2-acylglycerophosphotidate, n-C14:0), EC 3.1.1.5
   H2O + 2-tetradecanoyl-sn-glycerol 3-phosphate ⇌ 2 H+ + Glycerol-3-phosphate + Myristic acid  (cytosol)
   Genes: STRVI_RS28630 and STRVI_RS30835

23. Phosphatidylglycerol synthase (n-C14:0), EC 2.7.8.5
   Glycerol-3-phosphate + CDP-1,2-ditetradecanoylglycerol ⇌ CMP + Phosphatidylglycerophosphate ditetradecanoyl  (cytosol)
   Genes: STRVI_RS09015 and STRVI_RS26405 and STRVI_RS12715 and STRVI_RS13570

24. Lysophospholipase L1 (2-acylglycerophosphotidate, n-C16:1) (periplasm), EC 3.1.1.5
   H2O + 1-hexadec-9-enoyl-sn-glycerol 3-phosphate ⇌ 2 H+ + Glycerol-3-phosphate + hexadecenoate  (cytosol)
   Genes: STRVI_RS28630 and STRVI_RS30835

25. Lysophospholipase L1 (2-acylglycerophosphotidate, n-C14:0) (periplasm), EC 3.1.1.5
   H2O + 1-tetradecanoyl-sn-glycerol 3-phosphate ⇌ H+ + Glycerol-3-phosphate + Myristic acid  (cytosol)
   Genes: STRVI_RS28630 and STRVI_RS30835

26. Phosphatidylglycerol synthase (n-C12:0), EC 2.7.8.5
   Glycerol-3-phosphate + CDP-1,2-didodecanoylglycerol ⇌ CMP + Phosphatidylglycerophosphate didodecanoyl  (cytosol)
   Genes: STRVI_RS09015 and STRVI_RS26405 and STRVI_RS12715 and STRVI_RS13570

27. Phosphatidylglycerol synthase (n-C16:1), EC 2.7.8.5
   Glycerol-3-phosphate + CDP-1,2-dihexadec-9-enoylglycerol ⇌ CMP + Phosphatidylglycerophosphate dihexadec-9-enoyl  (cytosol)
   Genes: STRVI_RS13570 and STRVI_RS26405 and STRVI_RS12715 and STRVI_RS09015

28. Lysophospholipase L2 (2-acylglycerophosphoethanolamine, n-C14:0), EC 3.1.1.5
   H2O + 2-Acyl-sn-glycero-3-phosphoethanolamine tetradecanoyl ⇌ H+ + Glycerophosphoethanolamine + Myristic acid  (cytosol)
   Genes: STRVI_RS28630 and STRVI_RS30835

29. Lysophospholipase L2 (2-acylglycerophosphoethanolamine, n-C18:1), EC 3.1.1.5
   H2O + 2-Acyl-sn-glycero-3-phosphoethanolamine octadec-11-enoyl ⇌ H+ + Glycerophosphoethanolamine + octadecenoate  (cytosol)
   Genes: STRVI_RS28630 and STRVI_RS30835

30. Lysophospholipase L2 (2-acylglycerophosphoethanolamine, n-C18:0), EC 3.1.1.5
   H2O + 2-Acyl-sn-glycero-3-phosphoethanolamine (n-C18:0) ⇌ H+ + Glycerophosphoethanolamine + ocdca  (cytosol)
   Genes: STRVI_RS28630 and STRVI_RS30835

31. Lysophospholipase L1 (2-acylglycerophosphoethanolamine, n-C14:0) (periplasm), EC 3.1.1.5
   H2O + 1-Acyl-sn-glycero-3-phosphoethanolamine tetradecanoyl ⇌ H+ + Glycerophosphoethanolamine + Myristic acid  (cytosol)
   Genes: STRVI_RS28630 and STRVI_RS30835

32. Lysophospholipase L1 (2-acylglycerophosphoethanolamine, n-C12:0) (periplasm), EC 3.1.1.5
   H2O + 1-Acyl-sn-glycero-3-phosphoethanolamine dodecanoyl ⇌ H+ + Glycerophosphoethanolamine + ddca  (cytosol)
   Genes: STRVI_RS28630 and STRVI_RS30835

33. sn-Glycero-3-phosphoethanolamine glycerophosphohydrolase, EC 3.1.4.2, 3.1.4.46
   H2O + Glycerophosphoethanolamine → H+ + Glycerol-3-phosphate + Aminoethanol  (cytosol)
   Genes: STRVI_RS08585 and STRVI_RS27140 and STRVI_RS43200 and STRVI_RS34415 and STRVI_RS32950 and STRVI_RS13290

34. Lysophospholipase L1 (2-acylglycerophosphoethanolamine, n-C16:0) (periplasm), EC 3.1.1.5
   H2O + 1-Acyl-sn-glycero-3-phosphoethanolamine hexadecanoyl ⇌ H+ + Palmitate + Glycerophosphoethanolamine  (cytosol)
   Genes: STRVI_RS28630 and STRVI_RS30835

35. Lysophospholipase L1 (2-acylglycerophosphoglycerol, n-C16:0) (periplasm), EC 3.1.1.5
   H2O + 1-Acyl-sn-glycero-3-phosphoglycerol hexadecanoyl ⇌ H+ + Palmitate + Glycerophosphoglycerol  (cytosol)
   Genes: STRVI_RS28630 and STRVI_RS30835

36. Lysophospholipase L2 (2-acylglycerophosphoglycerol, n-C16:0), EC 3.1.1.5
   H2O + 2-Acyl-sn-glycero-3-phosphoglycerol hexadecanoyl ⇌ H+ + Palmitate + Glycerophosphoglycerol  (cytosol)
   Genes: STRVI_RS28630 and STRVI_RS30835

37. Glycerophosphodiester phosphodiesterase (Glycerophosphoglycerol), EC 3.1.4.46
   H2O + Glycerophosphoglycerol → H+ + Glycerol-3-phosphate + Glycerol  (cytosol)
   Genes: STRVI_RS08585 and STRVI_RS27140 and STRVI_RS43200 and STRVI_RS34415 and STRVI_RS32950 and STRVI_RS13290

38. Lysophospholipase L1 (2-acylglycerophosphoglycerol, n-C16:1) (periplasm), EC 3.1.1.5
   H2O + 1-Acyl-sn-glycero-3-phosphoglycerol hexadec-9-enoyl ⇌ H+ + Glycerophosphoglycerol + hexadecenoate  (cytosol)
   Genes: STRVI_RS28630 and STRVI_RS30835

39. Lysophospholipase L2 (2-acylglycerophosphoglycerol, n-C12:0), EC 3.1.1.5
   H2O + 2-Acyl-sn-glycero-3-phosphoglycerol dodecanoyl ⇌ H+ + ddca + Glycerophosphoglycerol  (cytosol)
   Genes: STRVI_RS28630 and STRVI_RS30835

40. Lysophospholipase L1 (2-acylglycerophosphoglycerol, n-C12:0) (periplasm), EC 3.1.1.5
   H2O + 1-Acyl-sn-glycero-3-phosphoglycerol dodecanoyl ⇌ H+ + ddca + Glycerophosphoglycerol  (cytosol)
   Genes: STRVI_RS28630 and STRVI_RS30835

41. Lysophospholipase L1 (2-acylglycerophosphoglycerol, n-C18:0) (periplasm), EC 3.1.1.5
   H2O + 1-Acyl-sn-glycero-3-phosphoglycerol octadecanoyl ⇌ H+ + ocdca + Glycerophosphoglycerol  (cytosol)
   Genes: STRVI_RS28630 and STRVI_RS30835

42. Lysophospholipase L2 (2-acylglycerophosphoglycerol, n-C18:0), EC 3.1.1.5
   H2O + 2-Acyl-sn-glycero-3-phosphoglycerol octadecanoyl ⇌ H+ + ocdca + Glycerophosphoglycerol  (cytosol)
   Genes: STRVI_RS28630 and STRVI_RS30835

43. Lysophospholipase L1 (2-acylglycerophosphoglycerol, n-C14:1) (periplasm), EC 3.1.1.5
   H2O + 1-Acyl-sn-glycero-3-phosphoglycerol tetradec-7-enoyl ⇌ H+ + Glycerophosphoglycerol + tetradecenoate  (cytosol)
   Genes: STRVI_RS28630 and STRVI_RS30835

44. Lysophospholipase L2 (2-acylglycerophosphoglycerol, n-C14:0), EC 3.1.1.5
   H2O + 2-Acyl-sn-glycero-3-phosphoglycerol tetradecanoyl ⇌ H+ + Glycerophosphoglycerol + Myristic acid  (cytosol)
   Genes: STRVI_RS28630 and STRVI_RS30835

45. Lysophospholipase L2 (2-acylglycerophosphoglycerol, n-C18:1), EC 3.1.1.5
   H2O + 2-Acyl-sn-glycero-3-phosphoglycerol octadec-11-enoyl ⇌ H+ + Glycerophosphoglycerol + octadecenoate  (cytosol)
   Genes: STRVI_RS28630 and STRVI_RS30835

46. Lysophospholipase L1 (2-acylglycerophosphoglycerol, n-C14:0) (periplasm), EC 3.1.1.5
   H2O + 1-Acyl-sn-glycero-3-phosphoglycerol tetradecanoyl ⇌ H+ + Glycerophosphoglycerol + Myristic acid  (cytosol)
   Genes: STRVI_RS28630 and STRVI_RS30835

47. Lysophospholipase L1 (2-acylglycerophosphoglycerol, n-C18:1) (periplasm), EC 3.1.1.5
   H2O + 1-Acyl-sn-glycero-3-phosphoglycerol octadec-11-enoyl ⇌ H+ + Glycerophosphoglycerol + octadecenoate  (cytosol)
   Genes: STRVI_RS28630 and STRVI_RS30835

48. Lysophospholipase L2 (2-acylglycerophosphoglycerol, n-C16:1), EC 3.1.1.5
   H2O + 2-Acyl-sn-glycero-3-phosphoglycerol hexadec-9-enoyl ⇌ H+ + Glycerophosphoglycerol + hexadecenoate  (cytosol)
   Genes: STRVI_RS28630 and STRVI_RS30835

49. Lysophospholipase L2 (2-acylglycerophosphoethanolamine, n-C16:1), EC 3.1.1.5
   H2O + 2-Acyl-sn-glycero-3-phosphoethanolamine hexadec-9-enoyl ⇌ H+ + Glycerophosphoethanolamine + hexadecenoate  (cytosol)
   Genes: STRVI_RS28630 and STRVI_RS30835

50. Lysophospholipase L1 (2-acylglycerophosphoethanolamine, n-C14:1) (periplasm), EC 3.1.1.5
   H2O + 1-Acyl-sn-glycero-3-phosphoethanolamine tetradec-7-enoyl ⇌ H+ + Glycerophosphoethanolamine + tetradecenoate  (cytosol)
   Genes: STRVI_RS28630 and STRVI_RS30835

51. 1-tetradecanoyl-sn-glycerol 3-phosphate O-acyltransferase (n-C14:0), EC 2.3.1.51
   H+ + Myristoyl-ACP + 1-tetradecanoyl-sn-glycerol 3-phosphate → ACP + 1,2-ditetradecanoyl-sn-glycerol 3-phosphate  (cytosol)
   Genes: STRVI_RS16435 and STRVI_RS08145 and STRVI_RS33700 and STRVI_RS27120 and STRVI_RS13285

52. CDP-diacylglycerol synthetase (n-C14:0), EC 2.7.7.41
   CTP + 1,2-ditetradecanoyl-sn-glycerol 3-phosphate ⇌ PPi + H+ + CDP-1,2-ditetradecanoylglycerol  (cytosol)
   Genes: STRVI_RS08435

53. Phosphatidylserine syntase (n-C14:0), EC 2.7.8.8
   L-Serine + CDP-1,2-ditetradecanoylglycerol → CMP + 2 H+ + phosphatidylserine ditetradecanoyl  (cytosol)
   Genes: STRVI_RS10995

54. Phosphatidylserine decarboxylase (n-C14:0), EC 4.1.1.65
   2 H+ + phosphatidylserine ditetradecanoyl ⇌ CO2 + phosphatidylethanolamine ditetradecanoyl  (cytosol)
   Genes: STRVI_RS11000

55. 1-tetradecanoyl-sn-glycerol 3-phosphate O-acyltransferase (n-C12:0), EC 2.3.1.51
   H+ + Dodecanoyl-ACP + 1-dodecanoyl-sn-glycerol 3-phosphate → ACP + 1,2-didodecanoyl-sn-glycerol 3-phosphate  (cytosol)
   Genes: STRVI_RS16435 and STRVI_RS08145 and STRVI_RS33700 and STRVI_RS27120 and STRVI_RS13285

56. CDP-diacylglycerol synthetase (n-C12:0), EC 2.7.7.41
   CTP + 1,2-didodecanoyl-sn-glycerol 3-phosphate ⇌ PPi + H+ + CDP-1,2-didodecanoylglycerol  (cytosol)
   Genes: STRVI_RS08435

57. Phosphatidylserine syntase (n-C12:0), EC 2.7.8.8
   L-Serine + CDP-1,2-didodecanoylglycerol → CMP + 2 H+ + phosphatidylserine didodecanoyl  (cytosol)
   Genes: STRVI_RS10995

58. Phosphatidylserine decarboxylase (n-C12:0), EC 4.1.1.65
   2 H+ + phosphatidylserine didodecanoyl ⇌ CO2 + phosphatidylethanolamine didodecanoyl  (cytosol)
   Genes: STRVI_RS11000

59. sn-Glycero-3-phosphocholine glycerophosphohydrolase, EC 3.1.4.2, 3.1.4.46
   H2O + Glycerophosphocholine → H+ + Glycerol-3-phosphate + Choline  (cytosol)
   Genes: STRVI_RS08585 and STRVI_RS27140 and STRVI_RS43200 and STRVI_RS34415 and STRVI_RS32950 and STRVI_RS13290

60. 1-hexadecanoyl-sn-glycerol 3-phosphate O-acyltransferase (n-C16:0), EC 2.3.1.51
   H+ + Palmitoyl-ACP + 1-hexadecanoyl-sn-glycerol 3-phosphate → ACP + 1,2-dihexadecanoyl-sn-glycerol 3-phosphate  (cytosol)
   Genes: STRVI_RS16435 and STRVI_RS08145 and STRVI_RS33700 and STRVI_RS27120 and STRVI_RS13285

61. CDP-diacylglycerol synthetase (n-C16:0), EC 2.7.7.41
   CTP + 1,2-dihexadecanoyl-sn-glycerol 3-phosphate ⇌ PPi + H+ + CDP-1,2-dihexadecanoylglycerol  (cytosol)
   Genes: STRVI_RS08435

62. Phosphatidylserine syntase (n-C16:0), EC 2.7.8.8
   L-Serine + CDP-1,2-dihexadecanoylglycerol → CMP + 2 H+ + phosphatidylserine dihexadecanoyl  (cytosol)
   Genes: STRVI_RS10995

63. Phosphatidylserine decarboxylase (n-C16:0), EC 4.1.1.65
   2 H+ + phosphatidylserine dihexadecanoyl ⇌ CO2 + phosphatidylethanolamine dihexadecanoyl  (cytosol)
   Genes: STRVI_RS11000

64. Lysophospholipase L1 (2-acylglycerophosphotidate, n-C14:1) (periplasm), EC 3.1.1.5
   H2O + 1-tetradec-7-enoyl-sn-glycerol 3-phosphate → 2 H+ + Glycerol-3-phosphate + tetradecenoate  (cytosol)
   Genes: STRVI_RS28630 and STRVI_RS30835

65. 1-tetradec-7-enoyl-sn-glycerol 3-phosphate O-acyltransferase (n-C14:1), EC 2.3.1.51
   H+ + Tetradecenoyl-ACP + 1-tetradec-7-enoyl-sn-glycerol 3-phosphate → ACP + 1,2-ditetradec-7-enoyl-sn-glycerol 3-phosphate  (cytosol)
   Genes: STRVI_RS16435 and STRVI_RS08145 and STRVI_RS33700 and STRVI_RS27120 and STRVI_RS13285

66. CDP-diacylglycerol synthetase (n-C14:1), EC 2.7.7.41
   CTP + 1,2-ditetradec-7-enoyl-sn-glycerol 3-phosphate ⇌ PPi + H+ + CDP-1,2-ditetradec-7-enoylglycerol  (cytosol)
   Genes: STRVI_RS08435

67. Phosphatidylserine syntase (n-C14:1), EC 2.7.8.8
   L-Serine + CDP-1,2-ditetradec-7-enoylglycerol → CMP + 2 H+ + phosphatidylserine ditetradec-7-enoyl  (cytosol)
   Genes: STRVI_RS10995

68. Phosphatidylserine decarboxylase (n-C14:1), EC 4.1.1.65
   2 H+ + phosphatidylserine ditetradec-7-enoyl ⇌ CO2 + phosphatidylethanolamine ditetradec-7-enoyl  (cytosol)
   Genes: STRVI_RS11000

69. Lysophospholipase L2 (2-acylglycerophosphoglycerol, n-C14:1), EC 3.1.1.5
   H2O + 2-Acyl-sn-glycero-3-phosphoglycerol tetradec-7-enoyl → H+ + Glycerophosphoglycerol + tetradecenoate  (cytosol)
   Genes: STRVI_RS28630 and STRVI_RS30835

70. 1-octadec-7-enoyl-sn-glycerol 3-phosphate O-acyltransferase (n-C18:1), EC 2.3.1.51
   H+ + Octadecenoyl-ACP + 1-octadec-11-enoyl-sn-glycerol 3-phosphate → ACP + 1,2-dioctadec-11-enoyl-sn-glycerol 3-phosphate  (cytosol)
   Genes: STRVI_RS16435 and STRVI_RS08145 and STRVI_RS33700 and STRVI_RS27120 and STRVI_RS13285

71. CDP-diacylglycerol synthetase (n-C18:1), EC 2.7.7.41
   CTP + 1,2-dioctadec-11-enoyl-sn-glycerol 3-phosphate ⇌ PPi + H+ + CDP-1,2-dioctadec-11-enoylglycerol  (cytosol)
   Genes: STRVI_RS08435

72. Phosphatidylserine syntase (n-C18:1), EC 2.7.8.8
   L-Serine + CDP-1,2-dioctadec-11-enoylglycerol → CMP + 2 H+ + phosphatidylserine dioctadec-11-enoyl  (cytosol)
   Genes: STRVI_RS10995

73. Phosphatidylserine decarboxylase (n-C18:1), EC 4.1.1.65
   2 H+ + phosphatidylserine dioctadec-11-enoyl ⇌ CO2 + phosphatidylethanolamine dioctadec-11-enoyl  (cytosol)
   Genes: STRVI_RS11000

74. Lysophospholipase L2 (2-acylglycerophosphoethanolamine, n-C14:1), EC 3.1.1.5
   H2O + 2-Acyl-sn-glycero-3-phosphoethanolamine tetradec-7-enoyl → H+ + Glycerophosphoethanolamine + tetradecenoate  (cytosol)
   Genes: STRVI_RS28630 and STRVI_RS30835

75. 1-octadecanoyl-sn-glycerol 3-phosphate O-acyltransferase (n-C18:0), EC 2.3.1.51
   2 H+ + Octadecanoyl-ACP + 1-octadecanoyl-sn-glycerol 3-phosphate → ACP + 1,2-dioctadecanoyl-sn-glycerol 3-phosphate  (cytosol)
   Genes: STRVI_RS16435 and STRVI_RS08145 and STRVI_RS33700 and STRVI_RS27120 and STRVI_RS13285

76. CDP-diacylglycerol synthetase (n-C18:0), EC 2.7.7.41
   CTP + 1,2-dioctadecanoyl-sn-glycerol 3-phosphate ⇌ PPi + H+ + CDP-1,2-dioctadecanoylglycerol  (cytosol)
   Genes: STRVI_RS08435

77. Phosphatidylserine syntase (n-C18:0), EC 2.7.8.8
   L-Serine + CDP-1,2-dioctadecanoylglycerol → CMP + 2 H+ + phosphatidylserine dioctadecanoyl  (cytosol)
   Genes: STRVI_RS10995

78. Phosphatidylserine decarboxylase (n-C18:0), EC 4.1.1.65
   2 H+ + phosphatidylserine dioctadecanoyl ⇌ CO2 + phosphatidylethanolamine dioctadecanoyl  (cytosol)
   Genes: STRVI_RS11000

79. 1-hexadec-7-enoyl-sn-glycerol 3-phosphate O-acyltransferase (n-C16:1), EC 2.3.1.51
   H+ + Hexadecenoyl-ACP + 1-hexadec-9-enoyl-sn-glycerol 3-phosphate → ACP + 1,2-dihexadec-9-enoyl-sn-glycerol 3-phosphate  (cytosol)
   Genes: STRVI_RS16435 and STRVI_RS08145 and STRVI_RS33700 and STRVI_RS27120 and STRVI_RS13285

80. CDP-diacylglycerol synthetase (n-C16:1), EC 2.7.7.41
   CTP + 1,2-dihexadec-9-enoyl-sn-glycerol 3-phosphate ⇌ PPi + H+ + CDP-1,2-dihexadec-9-enoylglycerol  (cytosol)
   Genes: STRVI_RS08435

81. Phosphatidylserine syntase (n-C16:1), EC 2.7.8.8
   L-Serine + CDP-1,2-dihexadec-9-enoylglycerol → CMP + 2 H+ + phosphatidylserine dihexadec-9-enoyl  (cytosol)
   Genes: STRVI_RS10995

82. Phosphatidylserine decarboxylase (n-C16:1), EC 4.1.1.65
   2 H+ + phosphatidylserine dihexadec-9-enoyl ⇌ CO2 + phosphatidylethanolamine dihexadec-9enoyl  (cytosol)
   Genes: STRVI_RS11000

83. Lysophospholipase L1 (2-acylglycerophosphoethanolamine, n-C18:0) (periplasm), EC 3.1.1.5
   H2O + H+ + L-2-Lysophosphatidylethanolamine → Glycerophosphoethanolamine + ocdca  (cytosol)
   Genes: STRVI_RS28630 and STRVI_RS30835

84. Lysophospholipase L2 (2-acylglycerophosphotidate, n-C14:1), EC 3.1.1.5
   H2O + 2-tetradec-7-enoyl-sn-glycerol 3-phosphate → 2 H+ + Glycerol-3-phosphate + tetradecenoate  (cytosol)
   Genes: STRVI_RS28630 and STRVI_RS30835

Genes: STRVI_RS28630, STRVI_RS30835, STRVI_RS16435, STRVI_RS08145, STRVI_RS33700, STRVI_RS27120, STRVI_RS13285, STRVI_RS08435, STRVI_RS10995, STRVI_RS08585, STRVI_RS27140, STRVI_RS43200, STRVI_RS34415, STRVI_RS32950, STRVI_RS13290, STRVI_RS11000, STRVI_RS08150, STRVI_RS13570, STRVI_RS26405, STRVI_RS12715, STRVI_RS09015, STRVI_RS31040

Subsystem: Glycerophospholipid metabolism